TCA cycle, glyoxylate bypass in Luteimicrobium xylanilyticum HY-24

Genome GCF_009429125.1 (Actinomycetota); 2 of 2 orthologous groups present.

- AceA, Isocitrate lyase (COG2224; EC 4.1.3.1): KDY119_RS05230 (WP_036952940.1, 446 aa)
  D-threo-isocitrate = glyoxylate + succinate
- AceB, Malate synthase (COG2225; EC 2.3.3.9): KDY119_RS05225 (WP_036952124.1, 565 aa)
  glyoxylate + acetyl-CoA + H2O = (S)-malate + CoA + H(+)
